# Dorso-ventral axis formation - Osmia lignaria (orchard mason bee)
KEGG pathway olg04320
Organism: Osmia lignaria (orchard mason bee) (Eukaryotes > Animals > Insects > Hymenoptera)
Derived from the reference map by orthology, which does not show that the pathway is active here.
Class: Organismal Systems > Development and regeneration

Interactions and regulation (reference wiring, genes placed by orthology)
Key: -> activation, -| inhibition, => induced expression, =| repressed expression, --- binding, -+- dissociation, ..> indirect effect, -/- lost interaction, ... state change.
117609760 [AOS] -| 117611766 [EGFR]
117611766 [EGFR] -> 117609391 [GRB2]
117609205 [SOS] --- 117609391 [GRB2]
117608424 [KRAS] --- 117609391 [GRB2]
117608424 [KRAS] -> 117610763 [BRAF]
117610763 [BRAF] phosphorylates 117607756 [MAP2K1]
117607756 [MAP2K1] phosphorylates 117605472 [ERK]
117605472 [ERK] phosphorylates 117607008 [ETS1]
117605472 [ERK] -| 117609466 [ETV6_7]
117607008 [ETS1] -| 117603369 [BR-C]

Genes
117611766: epidermal growth factor receptor isoform X1 [K04361; EC 2.7.10.1]
117609391: protein enhancer of sevenless 2B [K04364]
117609205: protein son of sevenless isoform X1 [K03099]
117608424: ras-like protein 1 [K07827]
117610763: raf homolog serine/threonine-protein kinase Raf isoform X1 [K04365; EC 2.7.11.1]
117607756: dual specificity mitogen-activated protein kinase kinase dSOR1 isoform X1 [K04368; EC 2.7.12.2]
117605472: mitogen-activated protein kinase 1 isoform X1 [K04371; EC 2.7.11.24]
117609466: ets DNA-binding protein pokkuri [K03211]
117607008: ETS-like protein pointed isoform X1 [K02678]
117603369: protein abrupt isoform X1 [K02174]
117609760: protein giant-lens [K02104]
117608118: neurogenic locus Notch protein isoform X1 [K02599]
117605052: beta-1,4-mannosyltransferase egh [K02359; EC 2.4.1.-]
117605773: beta-1,3-galactosyltransferase brn [K02175; EC 2.4.1.62, 2.4.1.-]
117609537: R3H domain-containing protein 1-like isoform X1 [K02360]
117601334: cytoplasmic polyadenylation element-binding protein 1 isoform X1 [K02602]
117604938: cytoplasmic polyadenylation element-binding protein 2 [K02602]
117609574: piwi-like protein Siwi [K02156]
117603592: piwi-like protein 1 [K02156]
117606402: RNA-binding protein squid isoform X1 [K03102]
117608229: RNA-binding protein squid-like [K03102]
117611675: CUGBP Elav-like family member 2 isoform X1 [K02177]
117601565: formin-like protein 20 isoform X1 [K02184]
117609167: protein spire isoform X1 [K02098]
